AGORA2 Acinetobacter nosocomialis WC 487, a genome-scale metabolic model of Acinetobacter nosocomialis WC 487: subsystems with one or two reactions

Polycyclic aromatic hydrocarbon degradation
- 1-Hydroxy-2-naphthoate + 2 H+ + NADH + O2 → 1,2-Naphthalenediol + CO2 + H2O + NAD+ in the cytosol. Salicylate hydroxylase (EC 1.14.13.1), encoded by Acinetobacter_nosocomialis_WC_487__.RAST.CDS.3861.
- H+ + NADH + O2 + Salicylic acid, o-Hydroxybenzoic acid → Catechol + CO2 + H2O + NAD+ in the cytosol. salicylate,NADH:oxygen oxidoreductase (1-hydroxylating, decarboxylating) (EC 1.14.13.1), encoded by Acinetobacter_nosocomialis_WC_487__.RAST.CDS.3861.

Carbon fixation pathways in prokaryotes
- 3-hydroxypropanoyl-CoA(4-) ⇌ H2O + acryloyl-CoA(4-) in the cytosol. 3-Hydroxypropionyl-CoA hydro-lyase, encoded by Acinetobacter_nosocomialis_WC_487__.RAST.CDS.1818 or Acinetobacter_nosocomialis_WC_487__.RAST.CDS.1612 or Acinetobacter_nosocomialis_WC_487__.RAST.CDS.2415 or Acinetobacter_nosocomialis_WC_487__.RAST.CDS.2890 or Acinetobacter_nosocomialis_WC_487__.RAST.CDS.1468 or Acinetobacter_nosocomialis_WC_487__.RAST.CDS.1964.

Aminobenzoate degradation
- 4-nitrophenyl phosphate(2-) + H2O → H+ + phosphate + 4-Hydroxynitrobenzene, p-Nitrophenol in the cytosol. 4-Nitrophenyl phosphate phosphohydrolase (EC 3.1.3.1, 3.1.3.2, 3.1.3.41), encoded by Acinetobacter_nosocomialis_WC_487__.RAST.CDS.1386.

Phosphonate and phosphinate metabolism
- (2-Aminoethyl)phosphonate + Pyruvate → L-alanine + Phosphonoacetaldehyde in the cytosol. 2 aminoethylphosphonate pyruvate transaminase (EC 2.6.1.37), encoded by Acinetobacter_nosocomialis_WC_487__.RAST.CDS.1958.

Ascorbate and aldarate metabolism
- L-Arabinonate ⇌ 2-Dehydro-3-deoxy-L-pentonate + H2O in the cytosol. L-Arabinonate hydro-lyase (EC 4.2.1.25), encoded by Acinetobacter_nosocomialis_WC_487__.RAST.CDS.803.

Nucleotide sugar metabolism
- dTTP + D-Glucose 1-phosphate + H+ → dTDP-glucose(2-) + Diphosphate in the cytosol. Glucose-1-Phosphate Thymidylyltransferase (EC 2.7.7.24), no gene assigned.
- dTDP-glucose(2-) → dTDP-4-dehydro-6-deoxy-alpha-D-glucose(2-) + H2O in the cytosol. DTDPglucose 4, 6-Dehydratase (EC 4.2.1.46), no gene assigned.

Galactose metabolism
- D-Glucose 1-phosphate + H+ + UTP ⇌ Diphosphate + UDPglucose in the cytosol. UTP-Glucose-1-Phosphate Uridylyltransferase (EC 2.7.7.9), encoded by Acinetobacter_nosocomialis_WC_487__.RAST.CDS.1656.
- UDPglucose ⇌ UDP-D-galactose(2-) in the cytosol. UDPglucose 4-Epimerase (EC 5.1.3.2), encoded by Acinetobacter_nosocomialis_WC_487__.RAST.CDS.1653 or Acinetobacter_nosocomialis_WC_487__.RAST.CDS.2821.

tRNA Charging
- L-Glutamyl-tRNA(Glu) + H+ + NADPH → L-Glutamate 1-semialdehyde + NADP+ + tRNA (Glu) in the cytosol. glutamyl-tRNA reductase (EC 1.2.1.70), encoded by Acinetobacter_nosocomialis_WC_487__.RAST.CDS.1175.
- ATP + L-glutamate + tRNA (Glu) → AMP + L-Glutamyl-tRNA(Glu) + Diphosphate in the cytosol. Glutamyl-tRNA synthetase (EC 6.1.1.17), encoded by Acinetobacter_nosocomialis_WC_487__.RAST.CDS.881.

Miscellaneous
- CO2 + H2O ⇌ H+ + Bicarbonate in the cytosol. Carboxylic Acid Dissociation (EC 4.2.1.1), encoded by Acinetobacter_nosocomialis_WC_487__.RAST.CDS.1862 or Acinetobacter_nosocomialis_WC_487__.RAST.CDS.865.

Biosynthesis of siderophore group nonribosomal peptides
- H2O + Isochorismate → 2,3-Dihydro-2,3-dihydroxybenzoate + Pyruvate in the cytosol. isochorismatase (EC 3.3.2.1), encoded by Acinetobacter_nosocomialis_WC_487__.RAST.CDS.232 or Acinetobacter_nosocomialis_WC_487__.RAST.CDS.3908.

Transport, extracellular
- H+ + Indolepyruvate ⇌ CO2 + indol-3-ylacetaldehyde in the cytosol. Indole-3-pyruvate decarboxylase (EC 4.1.1.43, 4.1.1.74), encoded by Acinetobacter_nosocomialis_WC_487__.RAST.CDS.3673.

Aminophosphonate metabolism
- H2O + Phosphonoacetaldehyde → Acetaldehyde + phosphate in the cytosol. phosphonoacetaldehyde hydrolase (EC 3.11.1.1), encoded by Acinetobacter_nosocomialis_WC_487__.RAST.CDS.1959.

Oxidative phosphorylation
- H2O + Diphosphate → H+ + 2 phosphate in the cytosol. Inorganic Diphosphatase (EC 3.6.1.1), encoded by Acinetobacter_nosocomialis_WC_487__.RAST.CDS.4017.

Starch and sucrose metabolism
- D-Glucose 6-phosphate + UDPglucose → H+ + alpha,alpha-Trehalose 6-phosphate + UDP in the cytosol. alpha,alpha-trehalose-phosphate synthase (UDP-forming) (EC 2.4.1.15), encoded by Acinetobacter_nosocomialis_WC_487__.RAST.CDS.1145.
- H2O + alpha,alpha-Trehalose 6-phosphate → phosphate + Trehalose in the cytosol. trehalose-phosphatase (EC 3.1.3.12), encoded by Acinetobacter_nosocomialis_WC_487__.RAST.CDS.1146.